Degradation of DVL

Organism: Mus musculus
Source: Reactome R-MMU-4641258; GO: negative regulation of canonical Wnt signaling pathway (GO:0090090)

Inferred computationally, by protein orthology, from the curated human pathway; names of forms and residue numbers follow that pathway's proteins.

References, PMID: 14684739, 20006983, 16547521, 16446366, 11970895, 22826439

Parent pathway: TCF dependent signaling in response to WNT

Steps, following the curated links (steps without a link are placed after those that make their inputs):

Reaction 1: DVL is bound by the CUL3:KLHL12:RBX1 ubiquitin ligase complex
Inputs: DVL + CUL3:KLHL12:RBX1
Outputs: DVL:CUL3:KLHL12:RBX1
Location: cytosol
Where:
  DVL = any of DVL3, DVL2, Dvl1
  CUL3:KLHL12:RBX1 = complex of CUL3, RBX1, KLHL12
  DVL:CUL3:KLHL12:RBX1 = complex of DVL, CUL3:KLHL12:RBX1
References, PMID: 16547521
Leads to: step 2

Reaction 2: DVL is ubiquitinated by CUL3:KLHL12:RBX1
Inputs: DVL:CUL3:KLHL12:RBX1 + ubiquitin
Outputs: ub-DVL:CUL3:KLHL12:RBX1
Location: cytosol
Enzyme or catalyst: DVL:CUL3:KLHL12:RBX1, ubiquitin protein ligase activity (active unit: RBX1) (EC 2.3.2.-)
Where:
  ubiquitin = any of Ubiquitin (Uba52), Ubiquitin (Ubb 1), Ubiquitin (Pps27a) (Rps27a), Rps27a(77-152), Ubiquitin (Ubc 1), Ubiquitin (Ubc 2), Ubiquitin (Ubc 3), Ubiquitin related 1 (Ubc r1), Ubiquitin (Ubc 4), Ubiquitin (Ubc 5), Ubiquitin (Ubc 6), Ubiquitin (Ubc 7), Ubiquitin (Ubc 8)
  ub-DVL:CUL3:KLHL12:RBX1 = complex of ub-DVL, CUL3:KLHL12:RBX1
  ub-DVL = any of ub-DVL2, ub-DVL3, ub-DVL1
  ub-DVL2: with ubiquitinylated lysine
  ub-DVL3: with ubiquitinylated lysine
  ub-DVL1: with ubiquitinylated lysine
References, PMID: 16547521
Leads to: step 3

Reaction 3: Ubiquitinated DVL is degraded by the proteasome
Inputs: ub-DVL:CUL3:KLHL12:RBX1
Outputs: ubiquitin + CUL3:KLHL12:RBX1
Location: cytosol
Enzyme or catalyst: 26S proteasome, endopeptidase activity
Where:
  26S proteasome = complex of 19S regulatory particle, 20S core particle
  19S regulatory particle = complex of 19S RP base, 19S RP lid
  19S RP base = complex of Adrm1, PSMC2:PSMC1:PSMD2, Psmd1, Psmc4:Psmc5, PSMC3:PSMC6
  PSMC2:PSMC1:PSMD2 = complex of Psmd2, PSMC2:PSMC1
  PSMC2:PSMC1 = complex of Psmc1, PSMC2
  Psmc4:Psmc5 = complex of Psmc4, Psmc5
  PSMC3:PSMC6 = complex of PSMC3, Psmc6
  19S RP lid = complex of PSMD8, 19S RP lid particle 2
  19S RP lid particle 2 = complex of 19S RP Lid Module 1, 19S RP lid particle 3
  19S RP Lid Module 1 = complex of PSMD7:PSMD12:PSMD13:PSMD14, Psmd11
  PSMD7:PSMD12:PSMD13:PSMD14 = complex of Psmd14, Psmd12, Psmd13, PSMD7
  19S RP lid particle 3 = complex of PSMD3, Ghost homologue of SEM1, Psmd6
  20S core particle = complex of 2 20S CP outer ring, 2 20S CP inner ring
  20S CP outer ring = complex of Psma3, Psma2, Psma1, Psma6, Psma4, Psma5, PSMA7
  20S CP inner ring = complex of PSMB1, Psmb4, PSMB5, Psmb7, PSMB6, Psmb2, Psmb3
References, PMID: 16547521

Reaction 4: DVL1 is bound by the HECT ubiquitin ligase HECW1
Inputs: Dvl1 + HECW1
Outputs: DVL1:HECW1
Location: cytosol
Where:
  DVL1:HECW1 = complex of Dvl1, HECW1
References, PMID: 14684739
Leads to: step 5

Reaction 5: DVL1 is ubiquitinated by HECW1
Inputs: ubiquitin + DVL1:HECW1
Outputs: ub-DVL1:HECW1
Location: cytosol
Enzyme or catalyst: DVL1:HECW1, ubiquitin protein ligase activity (active unit: HECW1) (EC 2.3.2.-)
Where:
  ub-DVL1:HECW1 = complex of HECW1, ub-DVL1
References, PMID: 14684739
Leads to: step 6

Reaction 6: Ubiquitinated DVL1 is degraded by the proteasome
Inputs: ub-DVL1:HECW1
Outputs: HECW1 + ubiquitin
Location: cytosol
Enzyme or catalyst: 26S proteasome, endopeptidase activity
References, PMID: 14684739

Reaction 7: DACT1 binds DVL2
Inputs: DVL2 + DACT1
Outputs: DVL2:DACT1
Location: cytosol
Where:
  DVL2:DACT1 = complex of DVL2, DACT1
References, PMID: 16446366, 11970895

Genes (43): Adrm1, Cul3, Dact1, Dvl1, Dvl2, Dvl3, Hecw1, Klhl12, Psma1, Psma2, Psma3, Psma4, Psma5, Psma6, Psma7, Psmb1, Psmb2, Psmb3, Psmb4, Psmb5, Psmb6, Psmb7, Psmc1, Psmc2, Psmc3, Psmc4, Psmc5, Psmc6, Psmd1, Psmd11, Psmd12, Psmd13, Psmd14, Psmd2, Psmd3, Psmd6, Psmd7, Psmd8, Rbx1, Rps27a, Uba52, Ubb, Ubc